Organism: Pseudomonas taeanensis MS-3. Proteins placed by automatic annotation (unreviewed entries).

Sub-pathway: dUMP from dCTP (dUTP route)
Step 1 of 2: dCTP deaminase (EC 3.5.4.13). Genes: dcd (TMS3_0114530, A0A0A1YFM0)
  dCTP + H2O + H(+) = dUTP + NH4(+) [RHEA:22680]
Step 2 of 2: dUTP diphosphatase (EC 3.6.1.23). Genes: dut (TMS3_0103740, A0A0A1YPP4)
  dUTP + H2O = dUMP + diphosphate + H(+) [RHEA:10248]

Pathway: dUMP biosynthesis (pyrimidine metabolism) in Pseudomonas taeanensis MS-3.
